MapMan bin: Protein translocation > mitochondrion > inner mitochondrion membrane presequence-dependent insertion system > membrane insertase (Oxa1)
Species: Chenopodium quinoa
Database: MapMan bin assignment (MapMan store resource 546)
Identifier: 23.2.5.1
Parent bin: Protein translocation > mitochondrion > inner mitochondrion membrane presequence-dependent insertion system

Genes assigned to this bin (5):
aur62004481-ra, aur62010838-ra, aur62019837-ra, aur62023472-ra, aur62023535-ra
